L-phenylalanine biosynthesis in Streptomyces aquilus

Class: Amino-acid biosynthesis. Proteins placed by automatic annotation (unreviewed entries).

Sub-pathway: phenylpyruvate from prephenate
Step 1 of 1: prephenate dehydratase (EC 4.2.1.51). Genes: pheA (EJC51_24365, A0A3Q9C200)
  prephenate + H(+) = 3-phenylpyruvate + CO2 + H2O [RHEA:21648]
